EMBL GEMs Saccharopolyspora jiangxiensis CGMCC 4 3529: Aromatic Compounds Degradation, Toluene Pathway
Organism: Saccharopolyspora jiangxiensis CGMCC 4 3529
3 reactions and 2 genes.
The model file names no subsystems; reactions are grouped by the subsystem or pathway that their identifiers have in BiGG, VMH, KEGG or MetaCyc, so a group may be only a fragment of its pathway.

reaction | equation | compartment | EC | gene rule | PMID
Catechol 2 3 dioxygenase | O2 + Catechol -> 2-Hydroxymuconate semialdehyde | cytosol | 1.13.11.2 | WP_093357345.1 | -
2 hydroxymuconic semi aldehyde | H2O + 2-Hydroxymuconate semialdehyde -> Formate + 2 H+ + 2-Oxopent-4-enoate | cytosol | 3.7.1.9 | WP_093357140.1 | -
Toluene monooxygenase  pWW0 | H+ + NADH + O2 + Toluene -> H2O + NAD+ + Benzyl alcohol | cytosol | 1.14.13, 1.14.13. | - | -

Genes: WP_093357345.1, WP_093357140.1